Organism: Chenopodium quinoa
Source: MapMan bin assignment (PLAZA 5.0)

Phenylalanine ammonia lyase activity (10):
- LOC110736105 (F-box/kelch-repeat protein At1g55270-like)
- AUR62002506
- LOC110697690 (phenylalanine ammonia-lyase-like)
- LOC110724960 (phenylalanine ammonia-lyase-like)
- LOC110729160 (F-box/kelch-repeat protein At1g55270-like)
- AUR62011112
- LOC110738635 (F-box/kelch-repeat protein SKIP20-like)
- AUR62019190
- LOC110698742 (F-box/kelch-repeat protein At1g80440-like)
- LOC110703106 (F-box/kelch-repeat protein At1g80440-like)

Cinnamate 4-hydroxylase (2):
LOC110684225, LOC110684642

Ligase (5):
LOC110692343, AUR62028178, LOC110721099, LOC110709142, LOC110717359

MapMan bin: Secondary metabolism > phenolics > p-coumaroyl-CoA biosynthesis
Identifier: 9.2.1
Parent bin: Secondary metabolism > phenolics
Child terms with annotated genes: Secondary metabolism > phenolics > p-coumaroyl-CoA biosynthesis > phenylalanine ammonia lyase activity (10); Secondary metabolism > phenolics > p-coumaroyl-CoA biosynthesis > cinnamate 4-hydroxylase (C4H) (2); Secondary metabolism > phenolics > p-coumaroyl-CoA biosynthesis > p-coumarate:CoA ligase (4CL) (5)
